Gluconeogenesis in Formosa sediminum PS13

Genome GCF_007197735.1 (Bacteroidota); 3 of 6 orthologous groups present.

- PpsA, Phosphoenolpyruvate synthase/pyruvate phosphate dikinase (COG0574; EC 2.7.9.1;EC 2.7.9.2): FNB79_RS12545 (WP_143381631.1, 968 aa)
- PckA, Phosphoenolpyruvate carboxykinase, ATP-dependent (COG1866; EC 4.1.1.49): FNB79_RS05805 (WP_143380414.1, 538 aa)
- Fbp, Fructose-1,6-bisphosphatase (COG0158; EC 3.1.3.11): FNB79_RS04850 (WP_143380232.1, 337 aa)
Not found in this genome: PckG (COG1274), FbpC (COG3855), SuhB (COG0483)
